A KEGG organism pathway
Organism: Cryptococcus decagattii (Eukaryotes > Fungi > Basidiomycetes > Tremellomycetes)
Genes are placed on KEGG's reference pathway by orthology. The organism may not use every step.

[Reaction sequence 1]
(1) D-Fructose 6-phosphate => D-Glucosamine 6-phosphate. L-Glutamine + D-Fructose 6-phosphate <=> L-Glutamate + D-Glucosamine 6-phosphate (R00768, EC 2.6.1.16). Catalysed by glutamine---fructose-6-phosphate transaminase (isomerizing): IAS62_000374 (89987150).
(2) D-Glucosamine 6-phosphate => N-Acetyl-D-glucosamine 6-phosphate. Acetyl-CoA + D-Glucosamine 6-phosphate <=> CoA + N-Acetyl-D-glucosamine 6-phosphate (R02058, EC 2.3.1.4). Catalysed by glucosamine-phosphate N-acetyltransferase: IAS62_004045 (89990817).
(3) N-Acetyl-D-glucosamine 6-phosphate <=> N-Acetyl-alpha-D-glucosamine 1-phosphate (R08193, EC 5.4.2.3). Catalysed by phosphoacetylglucosamine mutase: IAS62_004621 (89991393).
(4) N-Acetyl-alpha-D-glucosamine 1-phosphate => UDP-N-acetyl-alpha-D-glucosamine. UTP + N-Acetyl-alpha-D-glucosamine 1-phosphate <=> Diphosphate + UDP-N-acetyl-alpha-D-glucosamine (R00416, EC 2.7.7.23). Catalysed by UDP-N-acetylglucosamine/UDP-N-acetylgalactosamine diphosphorylase: IAS62_003877 (89990649).

[Reaction sequence 2]
(1) alpha-D-Glucose => alpha-D-Glucose 6-phosphate. ATP + alpha-D-Glucose <=> ADP + alpha-D-Glucose 6-phosphate (R01786, EC 2.7.1.1). Catalysed by hexokinase: IAS62_003320 (89990093), IAS62_005630 (89992400).
(2) alpha-D-Glucose 6-phosphate <=> D-Glucose 1-phosphate. D-Glucose 1-phosphate <=> alpha-D-Glucose 6-phosphate (R00959, EC 5.4.2.2). Catalysed by phosphoglucomutase: IAS62_006449 (89993217).
(3) D-Glucose 1-phosphate <=> UDP-glucose. UTP + D-Glucose 1-phosphate <=> Diphosphate + UDP-glucose (R00289, EC 2.7.7.9). Catalysed by UTP--glucose-1-phosphate uridylyltransferase: IAS62_001164 (89987939).

[Reaction sequence 3]
(1) D-Mannose => D-Mannose 6-phosphate. ATP + D-Mannose <=> ADP + D-Mannose 6-phosphate (R01326, EC 2.7.1.1). Catalysed by hexokinase: IAS62_003320, IAS62_005630.
(2) D-Mannose 6-phosphate <=> D-Mannose 1-phosphate (R01818, EC 5.4.2.8). Catalysed by phosphomannomutase: IAS62_006220 (89992989).
(3) D-Mannose 1-phosphate <=> GDP-mannose. GTP + D-Mannose 1-phosphate <=> Diphosphate + GDP-mannose (R00885, EC 2.7.7.13). Catalysed by mannose-1-phosphate guanylyltransferase: IAS62_001235 (89988010), IAS62_002831 (89989604).

[Reaction sequence 4]
(1) alpha-D-Galactose => alpha-D-Galactose 1-phosphate. ATP + alpha-D-Galactose <=> ADP + alpha-D-Galactose 1-phosphate (R01092, EC 2.7.1.6). Catalysed by galactokinase: IAS62_002194 (89988968).
(2) alpha-D-Galactose 1-phosphate <=> UDP-alpha-D-galactose. UDP-glucose + alpha-D-Galactose 1-phosphate <=> D-Glucose 1-phosphate + UDP-alpha-D-galactose (R00955, EC 2.7.7.12). Catalysed by UDPglucose--hexose-1-phosphate uridylyltransferase: IAS62_002126 (89988900).

[Reaction sequence 5]
(1) UDP-glucose <=> UDP-alpha-D-galactose (R00291, EC 5.1.3.2). Catalysed by UDP-glucose 4-epimerase: IAS62_001735 (89988509).
(2) UDP-alpha-D-galactose <=> UDP-alpha-D-galactofuranose (R00505, EC 5.4.99.9). Catalysed by UDP-galactopyranose mutase: IAS62_005440 (89992210).

[Reaction sequence 6 (genes listed for only part of it)]
(1) UDP-glucose => UDP-glucuronate. UDP-glucose + H2O + 2 NAD+ <=> UDP-glucuronate + 2 NADH + 2 H+ (R00286, EC 1.1.1.22). Catalysed by UDPglucose 6-dehydrogenase: IAS62_000802 (89987578).
(2) UDP-glucuronate => UDP-D-xylose. UDP-glucuronate <=> UDP-D-xylose + CO2 (R01384, EC 4.1.1.35). Catalysed by UDP-glucuronate decarboxylase: IAS62_002829 (89989602).
(3) UDP-D-xylose <=> UDP-L-arabinose. Reaction R01473. No gene is listed for this step.

[Further reactions]
* N-Acetyl-alpha-D-galactosamine 1-phosphate <=> UDP-N-acetyl-D-galactosamine. UTP + N-Acetyl-alpha-D-galactosamine 1-phosphate <=> Diphosphate + UDP-N-acetyl-D-galactosamine (R10183, EC 2.7.7.83). Catalysed by UDP-N-acetylglucosamine/UDP-N-acetylgalactosamine diphosphorylase: IAS62_003877.
* D-Fructose 6-phosphate <=> D-Mannose 6-phosphate. D-Mannose 6-phosphate <=> D-Fructose 6-phosphate (R00772, EC 5.3.1.8). Catalysed by mannose-6-phosphate isomerase: IAS62_002548 (89989321), IAS62_005256 (89992026).
* UDP-N-acetyl-alpha-D-glucosamine => Chitin. UDP-N-acetyl-alpha-D-glucosamine + Chitin <=> UDP + Chitin (R02335, EC 2.4.1.16). Catalysed by chitin synthase: IAS62_000839 (89987615), IAS62_001891 (89988665), IAS62_002825 (89989598), IAS62_003046 (89989819), IAS62_003887 (89990659), IAS62_004410 (89991182), IAS62_005537 (89992307), IAS62_005951 (89992720).
* Chitin => N-Acetyl-D-glucosamine. Chitin + H2O <=> N-Acetyl-D-glucosamine + Chitin (R01206, EC 3.2.1.14). Catalysed by chitinase: IAS62_002483 (89989256), IAS62_002740 (89989513), IAS62_004814 (89991585).
* N-Acetyl-D-glucosamine 6-phosphate => D-Glucosamine 6-phosphate. N-Acetyl-D-glucosamine 6-phosphate + H2O <=> D-Glucosamine 6-phosphate + Acetate (R02059, EC 3.5.1.25). Catalysed by N-acetylglucosamine-6-phosphate deacetylase: IAS62_005809 (89992578).
* D-Glucosamine => D-Glucosamine 6-phosphate. ATP + D-Glucosamine <=> ADP + D-Glucosamine 6-phosphate (R01961, EC 2.7.1.1). Catalysed by hexokinase: IAS62_003320, IAS62_005630.
* Chitin => Chitosan. Chitin + n H2O <=> Chitosan + n Acetate (R02333, EC 3.5.1.41). Catalysed by chitin deacetylase: IAS62_000296 (89987072), IAS62_000307 (89987083), IAS62_003905 (89990677).
* Chitin => Chitobiose. Chitin + H2O <=> Chitobiose + Chitin (R02334, EC 3.2.1.14). Catalysed by chitinase: IAS62_002483, IAS62_002740, IAS62_004814.
* Chitobiose => N-Acetyl-D-glucosamine. Chitobiose + H2O <=> 2 N-Acetyl-D-glucosamine (R00022, EC 3.2.1.52). Catalysed by hexosaminidase: IAS62_004086 (89990858).
* alpha-D-Glucose 6-phosphate <=> beta-D-Fructose 6-phosphate (R02740, EC 5.3.1.9). Catalysed by glucose-6-phosphate isomerase: IAS62_002165 (89988939).
* alpha-D-Glucose 6-phosphate <=> D-Fructose 6-phosphate (R13199, EC 5.3.1.9). Catalysed by glucose-6-phosphate isomerase: IAS62_002165.
* D-Fructose => D-Fructose 6-phosphate. ATP + D-Fructose <=> ADP + D-Fructose 6-phosphate (R00760, EC 2.7.1.1). Catalysed by hexokinase: IAS62_003320, IAS62_005630.

The pathway described above: Amino sugar and nucleotide sugar metabolism - Cryptococcus decagattii
KEGG pathway cdec00520
Class: Metabolism > Glycan biosynthesis and metabolism

[Modules complete in this genome]
* UDP-Glc biosynthesis, Glc => UDP-Glc (M00549)
* UDP-Gal biosynthesis, Gal => UDP-Gal (M00554)
* UDP-GlcNAc biosynthesis, eukaryotes, Fru-6P => UDP-GlcNAc (M00892)
* UDP-Galf biosynthesis, UDP-Glc => UDP-Galf (M01004)
* GDP-Man biosynthesis, Man => GDP-Man (M01015)
* GDP-Man biosynthesis, Fru-6P => GDP-Man (M01000)
